Organism: Microbacterium aerolatum. Proteins placed by automatic annotation (unreviewed entries).

Sub-pathway: L-alanine and anthranilate from L-kynurenine
Step 1 of 1: kynureninase (EC 3.7.1.3). Genes: MAE01_05710 (A0A511AB55)
  L-kynurenine + H2O = anthranilate + L-alanine + H(+) [RHEA:16813]
  3-hydroxy-L-kynurenine + H2O = 3-hydroxyanthranilate + L-alanine + H(+) [RHEA:25143]

Pathway: L-kynurenine degradation (amino-acid degradation) in Microbacterium aerolatum.
